Type IV secretion system in Ruminococcus gnavus ATCC 29149

Genome GCF_009831375.1 (Clostridia); 4 of 18 orthologous groups present.

- VirB4, Type IV secretion system ATPase VirB4 (COG3451): RGna_RS01870 (WP_039959296.1, 778 aa), RGna_RS03305 (WP_004843363.1, 816 aa), RGna_RS13385 (WP_004843200.1, 919 aa), RGna_RS13820 (WP_004841055.1, 800 aa)
- VirB11, Type IV secretion system ATPase VirB11/Archaellum biosynthesis ATPase ArlI/FlaI (COG0630): RGna_RS15930 (WP_004843049.1, 354 aa)
- VirD4, Type IV secretion/DNA transfer system ATPase VirD4/TraG/TraD (COG3505): RGna_RS13450 (WP_004843186.1, 752 aa), RGna_RS13705 (WP_004841079.1, 609 aa)
- TraF, Type IV secretion/DNA transfer system protease TraF (COG4959): RGna_RS06320 (WP_004841721.1, 185 aa)
Not found in this genome: VirB1 (COG6031), VirB2 (COG3838), VirB3 (COG3702), VirB5 (COG6032), VirB6 (COG3704), VirB7 (COG6033), VirB8 (COG3736), VirB9 (COG3504), VirB10 (COG2948), VirD2 (COG3843), VirJ (COG3946), TrbD (COG5268), TrbF (COG3701), TrbL (COG3846)
